# Cell wall organisation > sporopollenin > biosynthesis > acyl-CoA synthetase (ACS5)

Organism: Eucalyptus grandis
Source: MapMan bin assignment (PLAZA 5.0)

Genes assigned to this bin (1):
- LOC104433684 (4-coumarate--CoA ligase-like 1)

Identifier: 21.8.1.3
Parent bin: Cell wall organisation > sporopollenin > biosynthesis
